L-homocysteine biosynthesis in Mycetocola reblochoni REB411

Class: Amino-acid biosynthesis. Proteins placed by automatic annotation (unreviewed entries).

Sub-pathway: L-homocysteine from S-adenosyl-L-homocysteine
Step 1 of 1: adenosylhomocysteinase (EC 3.13.2.1). Genes: ahcY (FM119_10800, A0A1R4K229)
  S-adenosyl-L-homocysteine + H2O = L-homocysteine + adenosine [RHEA:21708]
